Pathway: Pyruvate metabolism - Clostridium isatidis
KEGG pathway cia00620
Organism: Clostridium isatidis (Prokaryotes > Bacteria > Clostridia > Clostridium)
The steps and any description are KEGG's general ones. This genome's genes are matched to them by orthology.
Class: Metabolism > Carbohydrate metabolism

Phosphate acetyltransferase-acetate kinase pathway, acetyl-CoA => acetate (module M00579, complete in this genome)
Step 1: Acetyl-CoA <=> Acetyl phosphate. Acetyl-CoA + Orthophosphate <=> CoA + Acetyl phosphate (R00230, EC 2.3.1.8). Catalysed by phosphate acetyltransferase: BEN51_05550.
Step 2: Acetyl phosphate <=> Acetate. ATP + Acetate <=> ADP + Acetyl phosphate (R00315, EC 2.7.2.1). Catalysed by acetate kinase: BEN51_04330, BEN51_05545.

Further reactions
* Pyruvate <=> Acetyl-CoA. 2 Reduced ferredoxin + Acetyl-CoA + CO2 + 2 H+ <=> 2 Oxidized ferredoxin + Pyruvate + CoA (R01196, EC 1.2.7.1). Catalysed by pyruvate-ferredoxin/flavodoxin oxidoreductase: BEN51_01650, BEN51_06520, BEN51_07480.
* Pyruvate <=> Acetyl-CoA. Pyruvate + CoA + Oxidized flavodoxin <=> Acetyl-CoA + CO2 + Reduced flavodoxin (R10866, EC 1.2.8.1). Catalysed by pyruvate-ferredoxin/flavodoxin oxidoreductase: BEN51_01650, BEN51_06520, BEN51_07480.
* Pyruvate <=> Phosphoenolpyruvate. ATP + Pyruvate + Orthophosphate <=> AMP + Phosphoenolpyruvate + Diphosphate (R00206, EC 2.7.9.1). Catalysed by pyruvate, orthophosphate dikinase: BEN51_09235.
* Phosphoenolpyruvate => Pyruvate. ATP + Pyruvate <=> ADP + Phosphoenolpyruvate (R00200, EC 2.7.1.40). Catalysed by pyruvate kinase: BEN51_03070, BEN51_11100, BEN51_12490.
* Acetyl phosphate => Acetate. Acetyl phosphate + H2O <=> Acetate + Orthophosphate (R00317, EC 3.6.1.7). Catalysed by acylphosphatase: BEN51_09130.
* Acetyl-CoA + Formate <=> Pyruvate. Acetyl-CoA + Formate <=> CoA + Pyruvate (R00212, EC 2.3.1.54). Catalysed by formate C-acetyltransferase: BEN51_03570.
* Acetyl-CoA => (R)-2-Hydroxybutane-1,2,4-tricarboxylate. Acetyl-CoA + H2O + 2-Oxoglutarate <=> (R)-2-Hydroxybutane-1,2,4-tricarboxylate + CoA (R00271, EC 2.3.3.14). Catalysed by homocitrate synthase NifV: BEN51_00490.
* (S)-Malate <=> Pyruvate. (S)-Malate + NAD+ <=> Pyruvate + CO2 + NADH + H+ (R00214, EC 1.1.1.38). Catalysed by malate dehydrogenase (oxaloacetate-decarboxylating): BEN51_10365.
* Acetyl-CoA => Malonyl-CoA. ATP + Acetyl-CoA + HCO3- <=> ADP + Orthophosphate + Malonyl-CoA (R00742, EC 6.4.1.2). Catalysed by acetyl-CoA carboxylase, biotin carboxylase subunit: BEN51_08925; acetyl-CoA carboxylase carboxyl transferase subunit alpha: BEN51_08915; acetyl-CoA carboxylase carboxyl transferase subunit beta: BEN51_08920; acetyl-CoA carboxylase biotin carboxyl carrier protein: BEN51_08935.
* Acetyl-CoA => alpha-Isopropylmalate. alpha-Isopropylmalate + CoA <=> Acetyl-CoA + 3-Methyl-2-oxobutanoic acid + H2O (R01213, EC 2.3.3.13). Catalysed by 2-isopropylmalate synthase: BEN51_01495, BEN51_10795.
* (R)-Lactate => Pyruvate. (R)-Lactate + 2 NAD+ + 2 Reduced ferredoxin <=> Pyruvate + 2 NADH + 2 Oxidized ferredoxin (R13049, EC 1.1.1.436). Catalysed by lactate dehydrogenase (NAD+,ferredoxin) subunit LctD: BEN51_10830; lactate dehydrogenase (NAD+,ferredoxin) subunit LctC: BEN51_10835; lactate dehydrogenase (NAD+,ferredoxin) subunit LctB: BEN51_10840.
* Phosphoenolpyruvate => Pyruvate. Nucleoside triphosphate + Pyruvate <=> NDP + Phosphoenolpyruvate (R02320, EC 2.7.1.40). Catalysed by pyruvate kinase: BEN51_03070, BEN51_11100, BEN51_12490.
* (S)-Lactate <=> Pyruvate. (S)-Lactate + NAD+ <=> Pyruvate + NADH + H+ (R00703, EC 1.1.1.27). Catalysed by L-lactate dehydrogenase: BEN51_08745.
* (S)-Lactate => Pyruvate. (S)-Lactate + 2 NAD+ + 2 Reduced ferredoxin <=> Pyruvate + 2 NADH + 2 Oxidized ferredoxin (R13050, EC 1.1.1.436). Catalysed by lactate dehydrogenase (NAD+,ferredoxin) subunit LctD: BEN51_10830; lactate dehydrogenase (NAD+,ferredoxin) subunit LctC: BEN51_10835; lactate dehydrogenase (NAD+,ferredoxin) subunit LctB: BEN51_10840.
* Acetaldehyde <=> Acetyl-CoA. Acetaldehyde + CoA + NAD+ <=> Acetyl-CoA + NADH + H+ (R00228, EC 1.2.1.10). Catalysed by acetaldehyde dehydrogenase / alcohol dehydrogenase: BEN51_05880.
* Ethanol <=> Acetaldehyde. Ethanol + NAD+ <=> Acetaldehyde + NADH + H+ (R00754, EC 1.1.1.1). Catalysed by acetaldehyde dehydrogenase / alcohol dehydrogenase: BEN51_05880.
* (R)-S-Lactoylglutathione => (R)-Lactate. (R)-S-Lactoylglutathione + H2O <=> Glutathione + (R)-Lactate (R01736, EC 3.1.2.6). Catalysed by hydroxyacylglutathione hydrolase: BEN51_03415.
* (R)-S-Lactoylglutathione <=> Methylglyoxal. (R)-S-Lactoylglutathione <=> Glutathione + Methylglyoxal (R02530, EC 4.4.1.5). Catalysed by lactoylglutathione lyase: BEN51_08750.

Modules complete in this genome
* Phosphate acetyltransferase-acetate kinase pathway, acetyl-CoA => acetate (M00579)
* Pyruvate oxidation, pyruvate => acetyl-CoA (M00307)
